Succinyl-CoA degradation in Tricholomella constricta

Class: Ketone metabolism. Proteins placed by automatic annotation (unreviewed entries).

Sub-pathway: acetoacetyl-CoA from succinyl-CoA
Step 1 of 1: 3-oxoacid CoA-transferase (EC 2.8.3.5). Genes: D9615_001929 (A0A8H5HP81)
  a 3-oxo acid + succinyl-CoA = a 3-oxoacyl-CoA + succinate [RHEA:24564]
